Cell wall organisation > cutin and suberin > cuticular lipid formation > monoacylglyceryl ester monomer biosynthesis > suberin sn-glycerol-3-phosphate acyltransferase
Arabidopsis thaliana, MapMan bin assignment (PLAZA 5.0)

Identifier: 21.9.1.5.2
Parent bin: Cell wall organisation > cutin and suberin > cuticular lipid formation > monoacylglyceryl ester monomer biosynthesis

Genes assigned to this bin (2):
- GPAT7 (glycerol-3-phosphate acyltransferase 7)
- GPAT5 (glycerol-3-phosphate acyltransferase 5)
